Organism: Lotus japonicus
Source: MapMan bin assignment (PLAZA 5.0)

Genes assigned to this bin (1):
- Lj3g0020685

MapMan bin: Cell wall organisation > hemicellulose > arabinogalactan > biosynthesis > beta-1,6-galactosyltransferase
Identifier: 21.2.5.1.2
Parent bin: Cell wall organisation > hemicellulose > arabinogalactan > biosynthesis
